One subsystem of EMBL GEMs Bathymodiolus azoricus thioautotrophic gill symbiont BazSymA, a genome-scale metabolic model of Bathymodiolus azoricus thioautotrophic gill symbiont BazSymA: 3 reactions and 5 genes.
The model file names no subsystems; reactions are grouped by the subsystem or pathway that their identifiers have in BiGG, VMH, KEGG or MetaCyc, so a group may be only a fragment of its pathway.

1. Glycolate oxidase, EC 1.1.3.15
   Glycolate + O2 → Glyoxylate + Hydrogen peroxide  (cytosol)
   Genes: WP_090717463.1 or (WP_090715328.1 and WP_090717616.1 and WP_090717619.1)

2. Serine-glyoxilate aminotransferase, EC 2.6.1.45
   Glyoxylate + L-Serine ⇌ Glycine + Hydroxypyruvate  (cytosol)

3. Glycine oxidase, EC 1.4.3.19, 1.4.3.3
   Glycine + H2O + O2 → Glyoxylate + Hydrogen peroxide + Ammonium  (cytosol)
   Genes: WP_090715067.1

Subsystem: Glyoxylate and dicarboxylate metabolism